Glutamate metabolism in Vibrio mangrovi CECT 7927
Subsystem of EMBL GEMs Vibrio mangrovi CECT 7927, a genome-scale metabolic model of Vibrio mangrovi CECT 7927. It holds 5 reactions and 10 genes.
The model file names no subsystems; reactions are grouped by the subsystem or pathway that their identifiers have in BiGG, VMH, KEGG or MetaCyc, so a group may be only a fragment of its pathway.

1. Glutaminase (GLUNpp), EC 6.3.5.5
   L-Glutamine + H2O → L-Glutamate + Ammonium  (periplasm)
   Genes: WP_087479617.1 or WP_087482977.1

2. Glutamine synthetase (GLNS), EC 6.3.1.2
   ATP + L-Glutamate + Ammonium → ADP + L-Glutamine + H+ + Phosphate  (cytosol)
   Genes: WP_087482790.1

3. Glutaminase (GLUN), EC 6.3.5.5
   L-Glutamine + H2O → L-Glutamate + Ammonium  (cytosol)
   Genes: WP_087479145.1 or WP_087482477.1

4. Glutamate dehydrogenase  NAD (GLUDxi), EC 1.4.1.4
   L-Glutamate + H2O + NAD+ → 2-Oxoglutarate + H+ + NADH + Ammonium  (cytosol)
   Genes: WP_087479309.1

5. Glutamate synthase (NADPH) (GLUSy), EC 1.4.1.13
   2-Oxoglutarate + L-Glutamine + H+ + NADPH → 2 L-Glutamate + NADP+  (cytosol)
   Genes: (WP_087480312.1 and WP_087480313.1) or (WP_087480314.1 and WP_087480315.1)